Organism: Marchantia polymorpha
Source: MapMan bin assignment (MapMan store resource 538)

Genes assigned to this bin (1):
- mapoly0036s0074

MapMan bin: Coenzyme metabolism > prenylquinone biosynthesis > plastoquinone biosynthesis > accessory protein activities > regulatory protein (PGR6) of plastoquinone homeostasis
Identifier: 7.8.4.3.1
Parent bin: Coenzyme metabolism > prenylquinone biosynthesis > plastoquinone biosynthesis > accessory protein activities
